# Coenzyme metabolism > tetrahydrofolate metabolism > p-aminobenzoate biosynthesis

Organism: Dioscorea dumetorum
Source: MapMan bin assignment (PLAZA 5.0)

Coenzyme metabolism > tetrahydrofolate metabolism > p-aminobenzoate biosynthesis > aminodeoxychorismate synthase (2):
- DDU197G0007
- DDU500G0392

Coenzyme metabolism > tetrahydrofolate metabolism > p-aminobenzoate biosynthesis > aminodeoxychorismate lyase (5):
DDU501G0044, DDU556G0055, DDU564G0007, DDU856G0005, DDU879G0260

Identifier: 7.5.1
Parent bin: Coenzyme metabolism > tetrahydrofolate metabolism
Child terms with annotated genes: Coenzyme metabolism > tetrahydrofolate metabolism > p-aminobenzoate biosynthesis > aminodeoxychorismate synthase (2); Coenzyme metabolism > tetrahydrofolate metabolism > p-aminobenzoate biosynthesis > aminodeoxychorismate lyase (5)
